Pathway: Peroxisome - Dialister hominis
KEGG pathway dho04146
Organism: Dialister hominis (Prokaryotes > Bacteria > other Bacillota > Dialister)
The steps and any description are KEGG's general ones. This genome's genes are matched to them by orthology.
Class: Cellular Processes > Transport and catabolism

Peroxisomes are essential organelles that play a key role in redox signalling and lipid homeostasis. They contribute to many crucial metabolic processes such as fatty acid oxidation, biosynthesis of ether lipids and free radical detoxification. The biogenesis of peroxisomes starts with the early peroxins PEX3, PEX16 and PEX19 and proceeds via several steps. The import of membrane proteins into peroxisomes needs PEX19 for recognition, targeting and insertion via docking at PEX3. Matrix proteins in the cytosol are recognized by peroxisomal targeting signals (PTS) and transported to the docking complex at the peroxisomal membrane. Peroxisomes' deficiencies lead to severe and often fatal inherited peroxisomal disorders (PD). PDs are usually classified in two groups. The first group is disorders of peroxisome biogenesis which include Zellweger syndrome, and the second group is single peroxisomal enzyme deficiencies.

Genes
* Dia5BBH33_17900: long-chain-fatty-acid--CoA ligase [K01897; EC 6.2.1.3]
* Dia5BBH33_21040: long-chain-fatty-acid--CoA ligase [K01897; EC 6.2.1.3]
* sodA (Dia5BBH33_05350): superoxide dismutase [Fe] [K04564; EC 1.15.1.1]
